Organism: Physcomitrium patens
Source: MapMan bin assignment (MapMan 3, cosmoss V1.6)

Genes assigned to this bin (4):
Pp1s12_371V6.1, Pp1s12_371V6.2, Pp1s286_12V6.1, Pp1s37_239V6.1

MapMan bin: tetrapyrrole synthesis > coproporphyrinogen III oxidase
Identifier: 19.8
Parent bin: tetrapyrrole synthesis
